# Carotenoid biosynthesis - Rhodococcus gordoniae
KEGG pathway rgor00906
Organism: Rhodococcus gordoniae (Prokaryotes > Bacteria > Actinomycetota > Rhodococcus)
The steps and any description are KEGG's general ones. This genome's genes are matched to them by orthology.
Class: Metabolism > Metabolism of terpenoids and polyketides

Lycopene biosynthesis, geranylgeranyl-PP => lycopene (module M00097, complete in this genome)
1. Geranylgeranyl diphosphate => Prephytoene diphosphate. 2 Geranylgeranyl diphosphate <=> Diphosphate + Prephytoene diphosphate (R02065, EC 2.5.1.32). Catalysed by 15-cis-phytoene synthase: NMQ04_00515, NMQ04_12740.
2. Prephytoene diphosphate => 15-cis-Phytoene. Prephytoene diphosphate <=> Diphosphate + 15-cis-Phytoene (R04218, EC 2.5.1.32). Catalysed by 15-cis-phytoene synthase: NMQ04_00515, NMQ04_12740.
3. 15-cis-Phytoene => 15,9'-dicis-Phytofluene. Reaction R09653. No gene is listed for this step.
4. 15,9'-dicis-Phytofluene => 9,15,9'-tricis-zeta-Carotene. Reaction R09654. No gene is listed for this step.
5. 9,15,9'-tricis-zeta-Carotene => 9,9'-dicis-zeta-Carotene. Reaction R09655. No gene is listed for this step.
6. 9,9'-dicis-zeta-Carotene => 7,9,9'-tricis-Neurosporene. Reaction R09656. No gene is listed for this step.
7. 7,9,9'-tricis-Neurosporene => 7,9,7',9'-tetracis-Lycopene. Reaction R09658. No gene is listed for this step.
8. 7,9,7',9'-tetracis-Lycopene => Lycopene. Reaction R07512. No gene is listed for this step.
9. From the product of step 2: 15-cis-Phytoene => all-trans-Phytofluene. 15-cis-Phytoene + Acceptor <=> all-trans-Phytofluene + Reduced acceptor (R09692, EC 1.3.99.28, 1.3.99.29, 1.3.99.31). Catalysed by phytoene desaturase: crtI (NMQ04_00510), crtI (NMQ04_12730).
10. all-trans-Phytofluene => all-trans-zeta-Carotene. all-trans-Phytofluene + Acceptor <=> all-trans-zeta-Carotene + Reduced acceptor (R04787, EC 1.3.99.28, 1.3.99.29, 1.3.99.31). Catalysed by phytoene desaturase: crtI.
11. all-trans-zeta-Carotene => all-trans-Neurosporene. all-trans-zeta-Carotene + Reduced acceptor + Oxygen <=> all-trans-Neurosporene + 2 H2O + Acceptor (R04798, EC 1.3.99.26, 1.3.99.28, 1.3.99.31). Catalysed by phytoene desaturase: crtI.
12. all-trans-Neurosporene => Lycopene. all-trans-Neurosporene + Reduced acceptor + Oxygen <=> Lycopene + Acceptor + 2 H2O (R04800, EC 1.3.99.26, 1.3.99.31). Catalysed by phytoene desaturase: crtI.

Zeaxanthin biosynthesis, lycopene => beta-carotene => zeaxanthin (module M01045, partly present)
1. Lycopene <=> gamma-Carotene (R05341, EC 5.5.1.19). Catalysed by lycopene beta-cyclase: NMQ04_09965.
2. gamma-Carotene <=> beta-Carotene (R03824, EC 5.5.1.19). Catalysed by lycopene beta-cyclase: NMQ04_09965.
3. beta-Carotene => beta-Cryptoxanthin. Reaction R07558. No gene is listed for this step.
4. beta-Cryptoxanthin => Zeaxanthin. Reaction R07559. No gene is listed for this step.

Further reactions
* delta-Carotene <=> alpha-Carotene (R06962, EC 5.5.1.19). Catalysed by lycopene beta-cyclase: NMQ04_09965.
* Prephytoene diphosphate => 15-cis-Phytoene. Prephytoene diphosphate <=> all-trans-Phytoene + Diphosphate (R07270, EC 2.5.1.32). Catalysed by 15-cis-phytoene synthase: NMQ04_00515, NMQ04_12740.
* all-trans-Neurosporene <=> beta-Zeacarotene (R04801, EC 5.5.1.19). Catalysed by lycopene beta-cyclase: NMQ04_09965.
* beta-Zeacarotene <=> 7,8-Dihydro-beta-carotene (R07856, EC 5.5.1.19). Catalysed by lycopene beta-cyclase: NMQ04_09965.
* gamma-Carotene => Chlorobactene. gamma-Carotene + 2 Acceptor <=> Chlorobactene + 2 Reduced acceptor (R07541, EC 1.3.99.39). Catalysed by carotenoid phi-ring synthase / carotenoid chi-ring synthase: NMQ04_10875.
* beta-Carotene => beta-Isorenieratene. beta-Carotene + 2 Acceptor <=> beta-Isorenieratene + 2 Reduced acceptor (R07857, EC 1.3.99.39). Catalysed by carotenoid phi-ring synthase / carotenoid chi-ring synthase: NMQ04_10875.
* beta-Isorenieratene => Isorenieratene. beta-Isorenieratene + 2 Acceptor <=> Isorenieratene + 2 Reduced acceptor (R07858, EC 1.3.99.39). Catalysed by carotenoid phi-ring synthase / carotenoid chi-ring synthase: NMQ04_10875.

Modules complete in this genome
* Lycopene biosynthesis, geranylgeranyl-PP => lycopene (M00097)
